AGORA2 Helicobacter macacae MIT 99 5501: Alanine and aspartate metabolism
Organism: Helicobacter macacae MIT 99 5501
7 reactions and 10 genes.
Reactions are grouped by the subsystem they have in other AGORA2 strains.

reaction | equation | compartment | EC | gene rule | PMID
ALAR: Alanine Racemase | L-alanine <-> D-alanine | cytoplasm | 5.1.1.1 | HMPREF2086_RS06575 | -
ALAALA: D-alanine--D-alanine ligase (EC 6.3.2.4) | 2 D-alanine + ATP -> ADP + D-Alanyl-D-alanine + H+ + phosphate | cytoplasm | 6.3.2.4 | HMPREF2086_RS04455 | -
r0127: L-Asparagine Amidohydrolase / Cyanoamino Acid Metabolism / Nitrogen Metabolism Ec:3.5.1.1 Ec:3.5.1.38 | L-asparagine + H2O -> L-aspartate + Ammonium | cytoplasm | 3.5.1.38 | HMPREF2086_RS00625 | -
ARGSS: Argininosuccinate Synthase | L-aspartate + ATP + L-citrulline -> AMP + N(omega)-(L-Arginino)succinate + H+ + Diphosphate | cytoplasm | 6.3.4.5 | HMPREF2086_RS07320 | -
ARGSL: Argininosuccinate Lyase | N(omega)-(L-Arginino)succinate <-> L-arginine + Fumarate | cytoplasm | 4.3.2.1 | HMPREF2086_RS09110 | -
ASPT: L-aspartase | L-aspartate -> Fumarate + Ammonium | cytoplasm | 4.3.1.1 | HMPREF2086_RS00400 | -
ASPTA: Aspartate Transaminase | 2-Oxoglutarate + L-aspartate <-> L-glutamate + Oxaloacetate | cytoplasm | 2.6.1.1 | HMPREF2086_RS01455 or HMPREF2086_RS04910 or HMPREF2086_RS09775 or HMPREF2086_RS03465 | -

Genes: HMPREF2086_RS04455, HMPREF2086_RS06575, HMPREF2086_RS09110, HMPREF2086_RS07320, HMPREF2086_RS00400, HMPREF2086_RS01455, HMPREF2086_RS04910, HMPREF2086_RS09775, HMPREF2086_RS03465, HMPREF2086_RS00625